Organism: Sulfurovum NBC37-1, genome GCF_000010345.1 (Campylobacterota); 6 of 8 orthologous groups of one pathway present.

- PlsC, 1-acyl-sn-glycerol-3-phosphate acyltransferase (COG0204; EC 2.3.1.51): SUN_RS06000 (WP_011980852.1, 1153 aa), SUN_RS07590 (WP_011981149.1, 236 aa)
  a 1-acyl-sn-glycero-3-phosphate + an acyl-CoA = a 1,2-diacyl-sn-glycero-3-phosphate + CoA
- Cls, Phosphatidylserine/phosphatidylglycerophosphate/cardiolipin synthase (COG1502; EC 2.7.8.8): SUN_RS05170 (WP_011980691.1, 482 aa), SUN_RS05180 (WP_011980693.1, 531 aa), SUN_RS06955 (WP_158298185.1, 486 aa), SUN_RS12370 (WP_012084151.1, 513 aa)
  a CDP-1,2-diacyl-sn-glycerol + L-serine = a 1,2-diacyl-sn-glycero-3-phospho-L-serine + CMP + H(+)
- Psd, Phosphatidylserine decarboxylase (COG0688; EC 4.1.1.65): SUN_RS04575 (WP_011980574.1, 613 aa), SUN_RS04595 (WP_011980578.1, 407 aa), SUN_RS05575 (WP_011980769.1, 271 aa)
  a 1,2-diacyl-sn-glycero-3-phospho-L-serine + H(+) = a 1,2-diacyl-sn-glycero-3-phosphoethanolamine + CO2
- PgsA, Phosphatidylglycerophosphate synthase (COG0558; EC 2.7.8.5): SUN_RS04185 (WP_011980498.1, 189 aa), SUN_RS07500 (WP_011981132.1, 185 aa)
  a CDP-1,2-diacyl-sn-glycerol + sn-glycerol 3-phosphate = a 1,2-diacyl-sn-glycero-3-phospho-(1'-sn-glycero-3'-phosphate) + CMP + H(+)
- PgpA, Phosphatidylglycerophosphatase A (COG1267; EC 3.1.3.27): SUN_RS02675 (WP_011980212.1, 163 aa)
  a 1,2-diacyl-sn-glycero-3-phospho-(1'-sn-glycero-3'-phosphate) + H2O = a 1,2-diacyl-sn-glycero-3-phospho-(1'-sn-glycerol) + phosphate
- PgpB, Membrane-associated phospholipid phosphatase (COG0671; EC 3.1.3.27): SUN_RS01480 (WP_011979977.1, 215 aa), SUN_RS12975 (WP_158298177.1, 207 aa)
  a 1,2-diacyl-sn-glycero-3-phospho-(1'-sn-glycero-3'-phosphate) + H2O = a 1,2-diacyl-sn-glycero-3-phospho-(1'-sn-glycerol) + phosphate
Not found in this genome: PlsB (COG2937), CdsA (COG0575)

Pathway or system: Phospholipid biosynthesis.
